L-tyrosine biosynthesis in Brachybacterium muris UCD-AY4

Class: Amino-acid biosynthesis. Proteins placed by automatic annotation (unreviewed entries).

Sub-pathway: (4-hydroxyphenyl)pyruvate from prephenate (NAD(+) route)
Step 1 of 1: prephenate dehydrogenase (EC 1.3.1.12). Genes: D641_0104555 (A0A022KZ46)
  prephenate + NAD(+) = 3-(4-hydroxyphenyl)pyruvate + CO2 + NADH [RHEA:13869]
